A KEGG organism pathway
Organism: Lysinibacillus fusiformis (Prokaryotes > Bacteria > Bacilli > Lysinibacillus)
Genes are placed on KEGG's reference pathway by orthology. The organism may not use every step.

## Reaction sequence 1
(1) Propanoyl-CoA => (S)-Methylmalonyl-CoA. ATP + Propanoyl-CoA + HCO3- <=> ADP + Orthophosphate + (S)-Methylmalonyl-CoA (R01859, EC 6.4.1.3). Catalysed by propionyl-CoA carboxylase beta subunit: HR49_09050.
(2) (S)-Methylmalonyl-CoA <=> (R)-Methylmalonyl-CoA. (R)-Methylmalonyl-CoA <=> (S)-Methylmalonyl-CoA (R02765, EC 5.1.99.1). Catalysed by methylmalonyl-CoA/ethylmalonyl-CoA epimerase: HR49_09045.
(3) (R)-Methylmalonyl-CoA <=> Succinyl-CoA (R00833, EC 5.4.99.2). Catalysed by methylmalonyl-CoA mutase: HR49_09020, HR49_09025.

## Further reactions
  Propanoyl-CoA <=> Propenoyl-CoA. Electron-transferring flavoprotein + Propanoyl-CoA <=> Reduced electron-transferring flavoprotein + Propenoyl-CoA (R04432, EC 1.3.8.1). Catalysed by butyryl-CoA dehydrogenase: HR49_21150.
  3-Oxopropanoate => Acetyl-CoA. 3-Oxopropanoate + CoA + NAD+ <=> Acetyl-CoA + CO2 + NADH + H+ (R00705, EC 1.2.1.18, 1.2.1.27). Catalysed by malonate-semialdehyde dehydrogenase (acetylating) / methylmalonate-semialdehyde dehydrogenase: HR49_21460, HR49_19650, HR49_16390.
  3-Oxopropanoate => Acetyl-CoA. 3-Oxopropanoate + CoA + NADP+ <=> Acetyl-CoA + CO2 + NADPH + H+ (R00706, EC 1.2.1.18). Catalysed by malonate-semialdehyde dehydrogenase (acetylating) / methylmalonate-semialdehyde dehydrogenase: HR49_21460, HR49_19650, HR49_16390.
  2-Methylcitrate => (Z)-But-2-ene-1,2,3-tricarboxylate. 2-Methylcitrate <=> (Z)-But-2-ene-1,2,3-tricarboxylate + H2O (R04424, EC 4.2.1.79). Catalysed by 2-methylcitrate dehydratase: prpD (HR49_11760).
  (2S,3R)-3-Hydroxybutane-1,2,3-tricarboxylate <=> Succinate. (2S,3R)-3-Hydroxybutane-1,2,3-tricarboxylate <=> Pyruvate + Succinate (R00409, EC 4.1.3.30). Catalysed by methylisocitrate lyase: HR49_11765.
  Propanoyl-CoA <=> Propionyladenylate. Propionyladenylate + CoA <=> AMP + Propanoyl-CoA (R00926, EC 6.2.1.1). Catalysed by acetyl-CoA synthetase: HR49_06175, HR49_06305, HR49_01185.
  Propionyladenylate <=> Propanoate. ATP + Propanoate <=> Diphosphate + Propionyladenylate (R01354, EC 6.2.1.1). Catalysed by acetyl-CoA synthetase: HR49_06175, HR49_06305, HR49_01185.
  Propanoyl phosphate <=> Propanoyl-CoA. Propanoyl-CoA + Orthophosphate <=> Propanoyl phosphate + CoA (R00921, EC 2.3.1.8). Catalysed by putative phosphotransacetylase: HR49_15580, HR49_15585.
  Thiamin diphosphate + 2-Oxobutanoate => 2-(alpha-Hydroxypropyl)thiamine diphosphate. 2-Oxobutanoate + Thiamin diphosphate <=> 2-(alpha-Hydroxypropyl)thiamine diphosphate + CO2 (R10996, EC 1.2.4.4). Catalysed by 2-oxoisovalerate dehydrogenase E1 component subunit alpha: HR49_09005; 2-oxoisovalerate dehydrogenase E1 component subunit beta: HR49_09010.
  2-(alpha-Hydroxypropyl)thiamine diphosphate + Enzyme N6-(lipoyl)lysine <=> Enzyme N6-(S-propyldihydrolipoyl)lysine + Thiamin diphosphate (R10997, EC 1.2.4.4). Catalysed by 2-oxoisovalerate dehydrogenase E1 component subunit alpha: HR49_09005; 2-oxoisovalerate dehydrogenase E1 component subunit beta: HR49_09010.
  Enzyme N6-(S-propyldihydrolipoyl)lysine => Enzyme N6-(dihydrolipoyl)lysine + Propanoyl-CoA. Propanoyl-CoA + Enzyme N6-(dihydrolipoyl)lysine <=> CoA + Enzyme N6-(S-propyldihydrolipoyl)lysine (R10998, EC 2.3.1.168). Catalysed by 2-oxoisovalerate dehydrogenase E2 component (dihydrolipoyl transacylase): HR49_09015.
  Enzyme N6-(dihydrolipoyl)lysine => Enzyme N6-(lipoyl)lysine. Enzyme N6-(dihydrolipoyl)lysine + NAD+ <=> Enzyme N6-(lipoyl)lysine + NADH + H+ (R07618, EC 1.8.1.4). Catalysed by dihydrolipoyl dehydrogenase: HR49_09000, HR49_19375, HR49_19780.
  Propenoyl-CoA => Propanoyl-CoA. Propanoyl-CoA + NADP+ <=> Propenoyl-CoA + NADPH + H+ (R00919, EC 1.3.1.-). Catalysed by acrylyl-CoA reductase (NADPH): HR49_17165.
  Acetyl-CoA => Malonyl-CoA. ATP + Acetyl-CoA + HCO3- <=> ADP + Orthophosphate + Malonyl-CoA (R00742, EC 6.4.1.2). Catalysed by acetyl-CoA carboxylase, biotin carboxylase subunit: HR49_08885, HR49_21575; acetyl-CoA carboxylase carboxyl transferase subunit alpha: HR49_12045, HR49_06380; acetyl-CoA carboxylase carboxyl transferase subunit beta: HR49_06375, HR49_12050; acetyl-CoA carboxylase biotin carboxyl carrier protein: HR49_08880, HR49_21570.
  (S)-Methylmalonate semialdehyde => Propanoyl-CoA. (S)-Methylmalonate semialdehyde + CoA + NAD+ <=> Propanoyl-CoA + CO2 + NADH + H+ (R00935, EC 1.2.1.27). Catalysed by malonate-semialdehyde dehydrogenase (acetylating) / methylmalonate-semialdehyde dehydrogenase: HR49_21460, HR49_19650, HR49_16390.
  Succinate <=> Succinyl-CoA. ATP + Succinate + CoA <=> ADP + Orthophosphate + Succinyl-CoA (R00405, EC 6.2.1.5). Catalysed by succinyl-CoA synthetase alpha subunit: HR49_18580; succinyl-CoA synthetase beta subunit: sucC (HR49_18585).
  Glycerone phosphate => Methylglyoxal. Glycerone phosphate <=> Methylglyoxal + Orthophosphate (R01016, EC 4.2.3.3). Catalysed by methylglyoxal synthase: HR49_16495.
  (S)-Lactaldehyde <=> Methylglyoxal. (S)-Lactaldehyde + NADP+ <=> Methylglyoxal + NADPH + H+ (R02260, EC 1.1.1.283). Catalysed by methylglyoxal/glyoxal reductase: HR49_01815, HR49_23405.

This pathway is Propanoate metabolism - Lysinibacillus fusiformis.
KEGG pathway lfu00640
Class: Metabolism > Carbohydrate metabolism

## Modules complete in this genome
  Methylcitrate cycle (M00982)
